Siroheme biosynthesis in Ideonella livida

Class: Porphyrin-containing compound metabolism. Proteins placed by automatic annotation (unreviewed entries).

Other members. Genes: cobA (G3A44_13450, A0A7C9PIZ3)
